Organism: Micromonas commoda
Source: MapMan bin assignment (PLAZA 5.0)

Genes assigned to this bin (1):
- MCO15G254

MapMan bin: Cell cycle organisation > mitosis and meiosis > metaphase to anaphase transition > Anaphase-Promoting Complex/Cyclosome (APC/C)-dependent ubiquitination > APC/C E3 ubiquitin protein ligase complex > catalytic core subcomplex > component APC10
Identifier: 13.3.3.1.1.3.2
Parent bin: Cell cycle organisation > mitosis and meiosis > metaphase to anaphase transition > Anaphase-Promoting Complex/Cyclosome (APC/C)-dependent ubiquitination > APC/C E3 ubiquitin protein ligase complex > catalytic core subcomplex
